XMP biosynthesis via de novo pathway in Cochlearius cochlearius

Class: Purine metabolism. Proteins placed by automatic annotation (unreviewed entries).

Sub-pathway: XMP from IMP
Step 1 of 1: IMP dehydrogenase (EC 1.1.1.205). Genes: Impdh2 (COCCOC_R12003, A0A7K8P5U8)
  IMP + NAD(+) + H2O = XMP + NADH + H(+) [RHEA:11708]
